A KEGG organism pathway
Organism: Sulfurihydrogenibium azorense (Prokaryotes > Bacteria > Aquificota > Sulfurihydrogenibium)
Genes are placed on KEGG's reference pathway by orthology. The organism may not use every step.

Reactions:
* Succinate + Quinone => Fumarate + Hydroquinone. Quinone + Succinate <=> Hydroquinone + Fumarate (R02164, EC 1.3.5.1). Catalysed by succinate dehydrogenase iron-sulfur subunit: SULAZ_0124; succinate dehydrogenase cytochrome b subunit: SULAZ_0123.
* Ubiquinone + NADH + H+ => Ubiquinol + NAD+. Ubiquinone + NADH + H+ + 4 H+ <=> Ubiquinol + NAD+ + 4 H+ (R11945, EC 7.1.1.2). Catalysed by NADH-quinone oxidoreductase subunit A: nuoA (SULAZ_0037); NADH-quinone oxidoreductase subunit B: nuoB (SULAZ_0038); NADH-quinone oxidoreductase subunit E: SULAZ_1300; NADH-quinone oxidoreductase subunit F: SULAZ_1299; NADH-quinone oxidoreductase subunit G: SULAZ_0454; NADH-quinone oxidoreductase subunit H: SULAZ_0284; NADH-quinone oxidoreductase subunit I: SULAZ_0283, SULAZ_0268; NADH-quinone oxidoreductase subunit J: SULAZ_0282; NADH-quinone oxidoreductase subunit K: SULAZ_0281; NADH-quinone oxidoreductase subunit L: SULAZ_0280, SULAZ_0649; NADH-quinone oxidoreductase subunit M: SULAZ_0279; NADH-quinone oxidoreductase subunit N: SULAZ_0278; NADH-quinone oxidoreductase subunit C/D: SULAZ_0040, SULAZ_0270.

Other genes on the map:
* petA (SULAZ_0288): ubiquinol-Cytochrome c reductase, iron-sulfur subunit [K00411; EC 7.1.1.8]
* SULAZ_0289: cytochrome B [K00412]
* SULAZ_0290: ubiquinol Cytochrome c oxidoreductase, cytochrome c1 subunit [K00413]
* SULAZ_0703: putative cytochrome c oxidase, subunit I [K00404; EC 7.1.1.9]
* SULAZ_0704: cytochrome c oxidase, Cbb3-type, subunit II [K00405]
* SULAZ_1459: cytochrome D ubiquinol oxidase subunit 1 [K00425; EC 7.1.1.7]
* cydB (SULAZ_1458): cytochrome D ubiquinol oxidase, subunit II [K00426; EC 7.1.1.7]
* SULAZ_1586: cytochrome c552 [K08738]
* SULAZ_1584: cytochrome c, class I [K08738]
* atpA (SULAZ_0458): ATP synthase F1, alpha subunit [K02111; EC 7.1.2.2, 7.2.2.1]
* atpD (SULAZ_0460): ATP synthase F1, beta subunit [K02112; EC 7.1.2.2, 7.2.2.1]
* atpG (SULAZ_0459): ATP synthase F1, gamma subunit [K02115]
* atpH (SULAZ_0457): ATP synthase F1, delta subunit [K02113]
* atpC (SULAZ_0834): ATP synthase F1, epsilon subunit [K02114]
* atpB (SULAZ_0540): ATP synthase F0, A subunit [K02108]
* SULAZ_0455: ATP synthase F0, B subunit [K02109]
* SULAZ_0456: putative ATP synthase F0 subunit b [K02109]
* SULAZ_0538: ATP synthase C chain (Lipid-binding protein) [K02110]
* ppa (SULAZ_0579): inorganic diphosphatase [K01507; EC 3.6.1.1]

The pathway described above: Oxidative phosphorylation - Sulfurihydrogenibium azorense
KEGG pathway saf00190
Class: Metabolism > Energy metabolism

Modules complete in this genome:
* NADH:quinone oxidoreductase, prokaryotes (M00144)
* Cytochrome bc1 complex respiratory unit (M00151)
* F-type ATPase, prokaryotes and chloroplasts (M00157)
